DTMP biosynthesis via salvage pathway in Sulfitobacter mediterraneus

Class: Pyrimidine metabolism. Proteins placed by automatic annotation (unreviewed entries).

Sub-pathway: dTMP from thymine
Step 1 of 2: thymidine phosphorylase (EC 2.4.2.4); pyrimidine-nucleoside phosphorylase (EC 2.4.2.2). Genes: deoA (PM02_11115, A0A061SUK4)
  thymidine + phosphate = 2-deoxy-alpha-D-ribose 1-phosphate + thymine [RHEA:16037]
